# RNA biosynthesis > RNA polymerase II-dependent transcription > transcription co-activation > TFIId complex > component TAF4

Organism: Fragaria vesca
Source: MapMan bin assignment (PLAZA 5.0)

Genes assigned to this bin (2):
- FvH4_5g25820
- FvH4_7g02790

Identifier: 15.3.4.2.4
Parent bin: RNA biosynthesis > RNA polymerase II-dependent transcription > transcription co-activation > TFIId complex
